EMBL GEMs Fenollaria massiliensis 9401234: Butanoate metabolism
Organism: Fenollaria massiliensis 9401234
3 reactions and 1 gene.
The model file names no subsystems; reactions are grouped by the subsystem or pathway that their identifiers have in BiGG, VMH, KEGG or MetaCyc, so a group may be only a fragment of its pathway.

reaction | equation | compartment | EC | gene rule | PMID
Butyrate kinase | ATP + Butyrate (n-C4:0) -> ADP + Butanoyl phosphate | cytosol | 2.7.2.7 | - | -
Phosphate butyryltransferase | Butanoyl-CoA + Phosphate <-> CoA + Butanoyl phosphate | cytosol | 2.3.1.19 | WP_019214944.1 | -
HCO3 equilibration reaction | CO2 + H2O <-> H+ + Bicarbonate | cytosol | 4.2.1.1 | none (spontaneous) | -